Pathway: Viral life cycle - HIV-1 - Diabrotica virgifera virgifera (western corn rootworm)
KEGG pathway dvv03250
Organism: Diabrotica virgifera virgifera (western corn rootworm) (Eukaryotes > Animals > Insects > Coleoptera)
The steps and any description are KEGG's general ones. This genome's genes are matched to them by orthology.
Class: Genetic Information Processing > Information processing in viruses

Interactions and regulation (reference wiring, genes placed by orthology)
* Key: -> activation, -| inhibition, => induced expression, =| repressed expression, --- binding, -+- dissociation, ..> indirect effect, -/- lost interaction, ... state change.
* Hrs --- TSG101
* 114328602 [TRPO3] --- 114343564 [CPSF6_7]
* 114343564 [CPSF6_7] --- 114328602 [TRPO3]
* Ran --- 114331843 [XPO1]
* Cdk9 phosphorylates Nelf-A group (Nelf-A, NELF-B, TH1, Nelf-E) and Spt5 group (Spt5, 114331526 [SUPT4H1], 114335906 [SUPT4H1], 126878509 [SUPT4H1])

Genes
* BicD (114332834): protein bicaudal D [K18739]
* Jasper (114330121): hepatoma-derived growth factor-related protein 2 [K25057]
* 114332655: putative peptidyl-prolyl cis-trans isomerase dodo [K09578; EC 5.2.1.8]
* Snr1 (114333437): SWI/SNF-related matrix-associated actin-dependent regulator of chromatin subfamily B member 1-A isoform X1 [K11648]
* 114343564: cleavage and polyadenylation specificity factor subunit 6 isoform X1 [K14398]
* 114328602: transportin-3 isoform X1 [K15436]
* 114326109: E3 SUMO-protein ligase RanBP2 [K12172; EC 2.3.2.-]
* nej (114342483): CREB-binding protein isoform X1 [K04498; EC 2.3.1.48]
* 114340604: histone acetyltransferase KAT2A [K06062; EC 2.3.1.48]
* 114340609: histone acetyltransferase KAT2A isoform X3 [K06062; EC 2.3.1.48]
* Cdk9 (126886729): cyclin-dependent kinase 9 [K02211; EC 2.7.11.22, 2.7.11.23]
* 126887284: cyclin-T [K15188]
* Nelf-A (114333038): negative elongation factor A [K15179]
* NELF-B (114330080): negative elongation factor B [K15180]
* TH1 (126889811): negative elongation factor D isoform X1 [K15181]
* Nelf-E (114324788): negative elongation factor E [K15182]
* 114331526: transcription elongation factor SPT4-A-like [K15171]
* 114335906: transcription elongation factor SPT4-like [K15171]
* 126878509: transcription elongation factor SPT4-like [K15171]
* Spt5 (126881206): transcription elongation factor SPT5 [K15172]
* 114331843: exportin-1 [K14290]
* Ran (126882357): GTP-binding nuclear protein Ran [K07936]
* 126893266: furin-like protease 1 isoform X1 [K01349; EC 3.4.21.75]
* Hrs (114337224): hepatocyte growth factor-regulated tyrosine kinase substrate [K12182]
* TSG101 (126892919): tumor susceptibility gene 101 protein isoform X1 [K12183]
* 114333036: charged multivesicular body protein 6-like [K12195]
* Vps20 (126879914): charged multivesicular body protein 6-A [K12195]
* shrb (114337301): charged multivesicular body protein 4b [K12194]
* ALiX (114329754): programmed cell death 6-interacting protein [K12200]
* Vps4 (114330523): vacuolar protein sorting-associated protein 4 [K12196]
* 114331038: uncharacterized protein LOC114331038 [K12196]
